# Mismatch repair - Salimicrobium sp. PL1-032A
KEGG pathway sapl03430
Organism: Salimicrobium sp. PL1-032A (Prokaryotes > Bacteria > Bacilli > Salimicrobium)
Projected from a reference pathway through KEGG orthologs, so not all of it need apply to this organism.
Only part of this genome's gene assignments is listed here.
Class: Genetic Information Processing > Replication and repair

Genes
ligA (U0355_12420): DNA ligase (NAD+) [K01972; EC 6.5.1.2]
dnaE (U0355_05420): DNA polymerase III subunit alpha [K02337; EC 2.7.7.7]
dnaN (U0355_00880): DNA polymerase III subunit beta [K02338; EC 2.7.7.7]
holA (U0355_06185): DNA polymerase III subunit delta [K02340; EC 2.7.7.7]
holB (U0355_00695): DNA polymerase III subunit delta' [K02341; EC 2.7.7.7]
dnaX (U0355_00745): DNA polymerase III subunit gamma/tau [K02343; EC 2.7.7.7]
ssb (U0355_01005): single-strand DNA-binding protein [K03111]
mutS (U0355_07475): DNA mismatch repair protein MutS [K03555]
mutL (U0355_07470): DNA mismatch repair protein MutL [K03572]
xseA (U0355_06575): exodeoxyribonuclease VII large subunit [K03601; EC 3.1.11.6]
pcrA (U0355_12425): DNA helicase PcrA [K03657; EC 5.6.2.4]
recJ (U0355_05970): single-stranded-DNA-specific exonuclease [K07462; EC 3.1.-.-]
